EMBL GEMs Glaciecola nitratireducens FR1064: Transport, Outer Membrane Porin
Organism: Glaciecola nitratireducens FR1064
73 reactions and 4 genes.
The model file names no subsystems; reactions are grouped by the subsystem or pathway that their identifiers have in BiGG, VMH, KEGG or MetaCyc, so a group may be only a fragment of its pathway.

- L-alanine-D-glutamate-meso-2,6-diaminoheptanedioate [extracellular space] <-> L-alanine-D-glutamate-meso-2,6-diaminoheptanedioate [periplasm]. LalaDgluMdap (tripeptide) transport via diffusion (extracellular to periplasm), no gene assigned.
- L-alanine-D-glutamate-meso-2,6-diaminoheptanedioate-D-alanine [extracellular space] <-> L-alanine-D-glutamate-meso-2,6-diaminoheptanedioate-D-alanine [periplasm]. LalaDgluMdapDala (pentapeptide) transport via diffusion (extracellular to periplasm), no gene assigned.
- Acetate [extracellular space] <-> Acetate [periplasm]. Acetate transport via diffusion (extracellular to periplasm), encoded by WP_014107726.1 or WP_014109240.1.
- Adenine [extracellular space] <-> Adenine [periplasm]. Adenine transport via diffusion (extracellular to periplasm), no gene assigned.
- D-Alanyl-D-alanine [extracellular space] <-> D-Alanyl-D-alanine [periplasm]. D-alanyl-D-alanine (DalaDala) transport via diffusion (extracellular to periplasm), no gene assigned.
- L-Alanine [extracellular space] <-> L-Alanine [periplasm]. L-alanine transport via diffusion (extracellular to periplasm), no gene assigned.
- N-Acetyl-D-glucosamine(anhydrous)N-Acetylmuramic acid [extracellular space] <-> N-Acetyl-D-glucosamine(anhydrous)N-Acetylmuramic acid [periplasm]. GlcNAc-anhMurNAc transport via diffusion (extracellular to periplasm), no gene assigned.
- L-Arginine [extracellular space] <-> L-Arginine [periplasm]. L-arginine transport via diffusion (extracellular to periplasm), no gene assigned.
- Arsenite [extracellular space] <-> Arsenite [periplasm]. Arsenite transport via diffusion (extracellular to periplasm), no gene assigned.
- Butyrate (n-C4:0) [extracellular space] <-> Butyrate (n-C4:0) [periplasm]. Butyrate transport via diffusion (extracellular to periplasm), encoded by WP_014107726.1 or WP_014109240.1.
- Calcium [extracellular space] <-> Calcium [periplasm]. Calcium (Ca+2) transport via diffusion (extracellular to periplasm) (EC 3.6.3.8), encoded by WP_014107726.1 or WP_014109240.1.
- Cadmium [extracellular space] <-> Cadmium [periplasm]. Cadmium (Cd+2) transport via diffusion (extracellular to periplasm), encoded by WP_014107726.1 or WP_014109240.1.
- Choline [extracellular space] <-> Choline [periplasm]. Choline transport via diffusion (extracellular to periplasm), no gene assigned.
- Chloride [extracellular space] <-> Chloride [periplasm]. Chloride (Cl-1) transport via diffusion (extracellular to periplasm), encoded by WP_014107726.1 or WP_014109240.1.
- Chloramphenicol [extracellular space] <-> Chloramphenicol [periplasm]. Chloramphenicol transport via diffusion (extracellular to periplasm), no gene assigned.
- CO2 [extracellular space] <-> CO2 [periplasm]. CO2 transport via diffusion (extracellular to periplasm), encoded by WP_014107726.1 or WP_014109240.1.
- Co2+ [extracellular space] <-> Co2+ [periplasm]. Cobalt (Co+2) transport via diffusion (extracellular to periplasm), encoded by WP_014107726.1 or WP_014109240.1.
- Cu2+ [extracellular space] <-> Cu2+ [periplasm]. Copper (Cu+2) transport via diffusion (extracellular to periplasm), encoded by WP_014107726.1 or WP_014109240.1.
- L-Cysteine [extracellular space] <-> L-Cysteine [periplasm]. L-cysteine transport via diffusion (extracellular to periplasm), no gene assigned.
- Decanoate (n-C10:0) [extracellular space] <-> Decanoate (n-C10:0) [periplasm]. Decanoate transport via diffusion (extracellular to periplasm), no gene assigned.
- Doxorubicin [extracellular space] <-> Doxorubicin [periplasm]. Doxorubicin transport via diffusion (extracellular to periplasm), no gene assigned.
- Ethanol [extracellular space] <-> Ethanol [periplasm]. Ethanol transport via diffusion (extracellular to periplasm), encoded by WP_014107726.1 or WP_014109240.1.
- Fe2+ [extracellular space] <-> Fe2+ [periplasm]. Iron (II) transport via diffusion (extracellular to periplasm), encoded by WP_014107726.1 or WP_014109240.1.
- Fe3+ [extracellular space] <-> Fe3+ [periplasm]. Iron (III) transport via diffusion (extracellular to periplasm), encoded by WP_014107726.1 or WP_014109240.1.
- Formate [extracellular space] <-> Formate [periplasm]. Formate transport via diffusion (extracellular to periplasm), encoded by WP_014107726.1 or WP_014109240.1.
- D-Fructose [extracellular space] <-> D-Fructose [periplasm]. D-fructose transport via diffusion (extracellular to periplasm), no gene assigned.
- Fusidic acid [extracellular space] <-> Fusidic acid [periplasm]. Fusidic acid transport via diffusion (extracellular to periplasm), no gene assigned.
- Sn-Glycero-3-phosphocholine [extracellular space] <-> Sn-Glycero-3-phosphocholine [periplasm]. Glycero-3-phosphocholine transport via diffusion (extracellular to periplasm), no gene assigned.
- Sn-Glycero-3-phosphoethanolamine [extracellular space] <-> Sn-Glycero-3-phosphoethanolamine [periplasm]. Glycero-3-phosphoethanolamine transport via diffusion (extracellular to periplasm), no gene assigned.
- Sn-Glycero-3-phospho-1-inositol [extracellular space] <-> Sn-Glycero-3-phospho-1-inositol [periplasm]. Glycero-3-phospho-1-inositol transport via diffusion (extracellular to periplasm), no gene assigned.
- Glycerophosphoserine [extracellular space] <-> Glycerophosphoserine [periplasm]. Glycerophosphserine transport via diffusion (extracellular to periplasm), no gene assigned.
- D-Galactose [extracellular space] <-> D-Galactose [periplasm]. D-galactose transport via diffusion (extracellular to periplasm), no gene assigned.
- D-Gluconate [extracellular space] <-> D-Gluconate [periplasm]. D-gluconate transport via diffusion (extracellular to periplasm), no gene assigned.
- D-Glucose [extracellular space] <-> D-Glucose [periplasm]. Glucose transport via diffusion (extracellular to periplasm), no gene assigned.
- D-Glucuronate [extracellular space] <-> D-Glucuronate [periplasm]. D-glucuronat transport via diffusion (extracellular to periplasm), encoded by WP_014107726.1 or WP_014109240.1.
- L-Glutamine [extracellular space] <-> L-Glutamine [periplasm]. L-glutamine transport via diffusion (extracellular to periplasm), no gene assigned.
- Glycerol 3-phosphate [extracellular space] <-> Glycerol 3-phosphate [periplasm]. Glycerol-3-phosphate transport via diffusion (extracellular to periplasm), no gene assigned.
- Glycerol [extracellular space] <-> Glycerol [periplasm]. Glycerol transport via diffusion (extracellular to periplasm), encoded by WP_014107726.1 or WP_014109240.1.
- Glycine [extracellular space] <-> Glycine [periplasm]. Glycine transport via diffusion (extracellular to periplasm), no gene assigned.
- H2O [extracellular space] <-> H2O [periplasm]. H2O transport via diffusion (extracellular to periplasm), encoded by WP_014107726.1 or WP_014108242.1 or WP_014109240.1 or WP_014110101.1 (can also be spontaneous).
- Hydrogen sulfide [extracellular space] <-> Hydrogen sulfide [periplasm]. H2s transport via diffusion (extracellular to periplasm), no gene assigned.
- H2 [extracellular space] <-> H2 [periplasm]. Hydrogen transport via diffusion (extracellular to periplasm), encoded by WP_014107726.1 or WP_014109240.1.
- H+ [extracellular space] <-> H+ [periplasm]. Proton transport via diffusion (extracellular to periplasm), encoded by WP_014107726.1 or WP_014109240.1.
- Hypoxanthine [extracellular space] <-> Hypoxanthine [periplasm]. Hypoxanthine transport via diffusion (extracellular to periplasm), encoded by WP_014107726.1 or WP_014109240.1.
- L-Isoleucine [extracellular space] <-> L-Isoleucine [periplasm]. L-isoleucine transport via diffusion (extracellular to periplasm), encoded by WP_014107726.1 or WP_014109240.1.
- Indole [extracellular space] <-> Indole [periplasm]. Indole transport via diffusion (extracellular to periplasm), no gene assigned.
- Potassium [extracellular space] <-> Potassium [periplasm]. Potassium transport via diffusion (extracellular to periplasm), encoded by WP_014107726.1 or WP_014109240.1.
- L-Leucine [extracellular space] <-> L-Leucine [periplasm]. L-leucine transport via diffusion (extracellular to periplasm), encoded by WP_014107726.1 or WP_014109240.1.
- L-Lysine [extracellular space] <-> L-Lysine [periplasm]. L-lysine transport via diffusion (extracellular to periplasm), encoded by WP_014107726.1 or WP_014109240.1.
- Methanol [extracellular space] <-> Methanol [periplasm]. Methanol transport via diffusion (extracellular to periplasm), encoded by WP_014107726.1 or WP_014109240.1.
- Magnesium [extracellular space] <-> Magnesium [periplasm]. Magnesium (Mg+2) transport via diffusion (extracellular to periplasm), encoded by WP_014107726.1 or WP_014109240.1.
- Minocycline [extracellular space] <-> Minocycline [periplasm]. Minocycline transport via diffusion (extracellular to periplasm), no gene assigned.
- Mn2+ [extracellular space] <-> Mn2+ [periplasm]. Manganese (Mn+2) transport via diffusion (extracellular to periplasm), encoded by WP_014107726.1 or WP_014109240.1.
- Molybdate [extracellular space] <-> Molybdate [periplasm]. Molybdate transport via diffusion (extracellular to periplasm), encoded by WP_014107726.1 or WP_014109240.1.
- Sodium [extracellular space] <-> Sodium [periplasm]. Sodium transport via diffusion (extracellular to periplasm), encoded by WP_014107726.1 or WP_014109240.1.
- Ammonium [extracellular space] <-> Ammonium [periplasm]. Ammonia transport via diffusion (extracellular to periplasm), encoded by WP_014107726.1 or WP_014109240.1 (can also be spontaneous).
- Nickel [extracellular space] <-> Nickel [periplasm]. Nickel transport via diffusion (extracellular to periplasm), encoded by WP_014107726.1 or WP_014109240.1.
- Nitrite [extracellular space] <-> Nitrite [periplasm]. Nitrite transport via diffusion (extracellular to periplasm), encoded by WP_014107726.1 or WP_014109240.1.
- Nitrate [extracellular space] <-> Nitrate [periplasm]. Nitrate transport via diffusion (extracellular to periplasm), encoded by WP_014107726.1 or WP_014109240.1.
- Octanoate (n-C8:0) [extracellular space] <-> Octanoate (n-C8:0) [periplasm]. Octanoate transport via diffusion (extracellular to periplasm), no gene assigned.
- Phosphate [extracellular space] <-> Phosphate [periplasm]. Phosphate transport via diffusion (extracellular to periplasm), encoded by WP_014107726.1 or WP_014109240.1.
- Propionate (n-C3:0) [extracellular space] <-> Propionate (n-C3:0) [periplasm]. Propionate transport via diffusion, encoded by WP_014107726.1 or WP_014109240.1.
- L-Prolinylglycine [extracellular space] <-> L-Prolinylglycine [periplasm]. L-Prolinylglycine transport via diffusion (extracellular to periplasm), no gene assigned.
- Pyruvate [extracellular space] <-> Pyruvate [periplasm]. Pyruvate transport via diffusion (extracellular to periplasm), encoded by WP_014107726.1 or WP_014109240.1.
- L-Serine [extracellular space] <-> L-Serine [periplasm]. L-serine transport via diffusion (extracellular to periplasm), no gene assigned.
- Sulfite [extracellular space] <-> Sulfite [periplasm]. Sulfite transport via diffusion (extracellular to periplasm), encoded by WP_014107726.1 or WP_014109240.1.
- Sulfate [extracellular space] <-> Sulfate [periplasm]. Sulfate transport via diffusion (extracellular to periplasm), encoded by WP_014107726.1 or WP_014109240.1.
- Taurine [extracellular space] <-> Taurine [periplasm]. Taurine transport via diffusion (extracellular to periplasm), encoded by WP_014107726.1 or WP_014109240.1.
- L-Threonine [extracellular space] <-> L-Threonine [periplasm]. L-threonine transport via diffusion (extracellular to periplasm), no gene assigned.
- Thiosulfate [extracellular space] <-> Thiosulfate [periplasm]. Thiosulfate transport via diffusion (extracellular to periplasm), encoded by WP_014107726.1 or WP_014109240.1.
- Tetracycline [extracellular space] <-> Tetracycline [periplasm]. Tetracycline transport via diffusion (extracellular to periplasm), no gene assigned.
- L-Valine [extracellular space] <-> L-Valine [periplasm]. L-valine transport via diffusion (extracellular to periplasm), encoded by WP_014107726.1 or WP_014109240.1.
- Zinc [extracellular space] <-> Zinc [periplasm]. Zinc (Zn+2) transport via diffusion (extracellular to periplasm), encoded by WP_014107726.1 or WP_014109240.1.

Genes: WP_014107726.1, WP_014109240.1, WP_014108242.1, WP_014110101.1